Propanoate metabolism in Faecalibacillus faecis
Subsystem of 2126739.4 (emmamglass/ProbioticsAndWomensHealth), a genome-scale metabolic model of Faecalibacillus faecis. It holds 4 reactions and 7 genes.
The model file names no subsystems; reactions are grouped by the subsystem or pathway that their identifiers have in BiGG, VMH, KEGG or MetaCyc, so a group may be only a fragment of its pathway.
Identifiers like phx:KGNDJEFE_00387 are KEGG genes, often of other species, which seem to stand in for this genome's matching genes.

reaction | equation | compartment | EC | gene rule | PMID
2-Oxobutanoate formate lyase | 2-Oxobutyrate + CoA <-> Propionyl-CoA + Formate | cytosol | 2.3.1.-, 2.3.1.54 | phx:KGNDJEFE_00387 or erm:EYR00_03985 or erm:EYR00_04225 | -
PTAALT-RXN | Phosphate + Propionyl-CoA <-> Propionyl phosphate + CoA | cytosol | 2.3.1.-, 2.3.1.222, 2.3.1.8 | erm:EYR00_13725 | -
ATP:propanoate phosphotransferase | Propionate + ATP <-> ADP + Propionyl phosphate | cytosol | 2.7.2.1, 2.7.2.15 | erm:EYR00_07230 or erm:EYR00_05915 | -
Propane-1,2-diol:NAD+ oxidoreductase | 1,2-Propanediol + NAD <-> L-Lactaldehyde + NADH + H+ | cytosol | 1.1.1.77 | erm:EYR00_05250 | -